A KEGG organism pathway
Organism: Dietzia lutea (Prokaryotes > Bacteria > Actinomycetota > Dietzia)
Derived from the reference map by orthology, which does not show that the pathway is active here.

Reactions
  2-Fluorobenzoate => 2-Fluorocyclohexadiene-cis,cis-1,2-diol-1-carboxylate. 2-Fluorobenzoate + NADH + H+ + Oxygen <=> 2-Fluorocyclohexadiene-cis,cis-1,2-diol-1-carboxylate + NAD+ (R08100, EC 1.14.12.10). Catalysed by benzoate/toluate 1,2-dioxygenase subunit alpha: A6035_05585; benzoate/toluate 1,2-dioxygenase subunit beta: A6035_05580; benzoate/toluate 1,2-dioxygenase reductase component: A6035_05575.
  2-Fluorobenzoate => 6-Fluorocyclohexadiene-cis,cis-1,2-diol-1-carboxylate. 2-Fluorobenzoate + NADH + H+ + Oxygen <=> 6-Fluorocyclohexadiene-cis,cis-1,2-diol-1-carboxylate + NAD+ (R08101, EC 1.14.12.10). Catalysed by benzoate/toluate 1,2-dioxygenase subunit alpha: A6035_05585; benzoate/toluate 1,2-dioxygenase subunit beta: A6035_05580; benzoate/toluate 1,2-dioxygenase reductase component: A6035_05575.
  3-Fluorocatechol => 2-Fluoro-cis,cis-muconate. 3-Fluorocatechol + Oxygen <=> 2-Fluoro-cis,cis-muconate (R08114, EC 1.13.11.1). Catalysed by catechol 1,2-dioxygenase: A6035_05590, A6035_15830.
  4-Fluorocatechol => 3-Fluoro-cis,cis-muconate. 4-Fluorocatechol + Oxygen <=> 3-Fluoro-cis,cis-muconate (R08115, EC 1.13.11.1). Catalysed by catechol 1,2-dioxygenase: A6035_05590, A6035_15830.
  3-Fluoro-cis,cis-muconate <=> 4-Fluoromuconolactone (R08116, EC 5.5.1.1). Catalysed by muconate cycloisomerase: A6035_05595, A6035_15825.
  3-Fluorobenzoate => 3-Fluorocyclohexadiene-cis,cis-1,2-diol-1-carboxylate. 3-Fluorobenzoate + NADH + Oxygen + H+ <=> 3-Fluorocyclohexadiene-cis,cis-1,2-diol-1-carboxylate + NAD+ (R08108, EC 1.14.12.10). Catalysed by benzoate/toluate 1,2-dioxygenase subunit alpha: A6035_05585; benzoate/toluate 1,2-dioxygenase subunit beta: A6035_05580; benzoate/toluate 1,2-dioxygenase reductase component: A6035_05575.
  3-Fluorocyclohexadiene-cis,cis-1,2-diol-1-carboxylate => 3-Fluorocatechol. 3-Fluorocyclohexadiene-cis,cis-1,2-diol-1-carboxylate + NAD+ <=> 3-Fluorocatechol + NADH + CO2 + H+ (R08111, EC 1.3.1.25). Catalysed by dihydroxycyclohexadiene carboxylate dehydrogenase: benD (A6035_05570).
  3-Fluorobenzoate => 5-Fluorocyclohexadiene-cis,cis-1,2-diol-1-carboxylate. 3-Fluorobenzoate + NADH + H+ + Oxygen <=> 5-Fluorocyclohexadiene-cis,cis-1,2-diol-1-carboxylate + NAD+ (R08109, EC 1.14.12.10). Catalysed by benzoate/toluate 1,2-dioxygenase subunit alpha: A6035_05585; benzoate/toluate 1,2-dioxygenase subunit beta: A6035_05580; benzoate/toluate 1,2-dioxygenase reductase component: A6035_05575.
  5-Fluorocyclohexadiene-cis,cis-1,2-diol-1-carboxylate => 4-Fluorocatechol. 5-Fluorocyclohexadiene-cis,cis-1,2-diol-1-carboxylate + NAD+ <=> 4-Fluorocatechol + NADH + CO2 + H+ (R08112, EC 1.3.1.25). Catalysed by dihydroxycyclohexadiene carboxylate dehydrogenase: benD.
  4-Fluorobenzoate => 4-Fluorocyclohexadiene-cis,cis-1,2-diol-1-carboxylate. 4-Fluorobenzoate + NADH + H+ + Oxygen <=> 4-Fluorocyclohexadiene-cis,cis-1,2-diol-1-carboxylate + NAD+ (R08110, EC 1.14.12.10). Catalysed by benzoate/toluate 1,2-dioxygenase subunit alpha: A6035_05585; benzoate/toluate 1,2-dioxygenase subunit beta: A6035_05580; benzoate/toluate 1,2-dioxygenase reductase component: A6035_05575.
  4-Fluorocyclohexadiene-cis,cis-1,2-diol-1-carboxylate => 4-Fluorocatechol. 4-Fluorocyclohexadiene-cis,cis-1,2-diol-1-carboxylate + NAD+ <=> 4-Fluorocatechol + NADH + CO2 + H+ (R08113, EC 1.3.1.25). Catalysed by dihydroxycyclohexadiene carboxylate dehydrogenase: benD.

The pathway described above: Fluorobenzoate degradation - Dietzia lutea
KEGG pathway dlu00364
Class: Metabolism > Xenobiotics biodegradation and metabolism
